Tricarboxylic acid cycle in Streptomyces aurantiacus JA 4570

Class: Carbohydrate metabolism. Proteins placed by automatic annotation (unreviewed entries).

Sub-pathway: isocitrate from oxaloacetate
Step 1 of 2: citrate synthase (unknown stereospecificity) (EC 2.3.3.16); citrate (Si)-synthase (EC 2.3.3.1). Genes: STRAU_2166 (S3ZPP8), STRAU_3720 (S3ZXN3)
  oxaloacetate + acetyl-CoA + H2O = citrate + CoA + H(+) [RHEA:16845]
Step 2 of 2: aconitate hydratase (EC 4.2.1.3). Genes: STRAU_7166 (S3Z7Q1)
  citrate = D-threo-isocitrate [RHEA:10336]

Sub-pathway: succinyl-CoA from 2-oxoglutarate (dehydrogenase route)
Step 1 of 1: dihydrolipoyllysine-residue succinyltransferase (EC 2.3.1.61); oxoglutarate dehydrogenase (succinyl-transferring) (EC 1.2.4.2); 2-hydroxy-3-oxoadipate synthase (EC 2.2.1.5); 2-oxoglutarate decarboxylase (EC 4.1.1.71). Genes: STRAU_2782 (S4A0D5)
  N(6)-[(R)-dihydrolipoyl]-L-lysyl-[protein] + succinyl-CoA = N(6)-[(R)-S(8)-succinyldihydrolipoyl]-L-lysyl-[protein] + CoA [RHEA:15213]
  N(6)-[(R)-lipoyl]-L-lysyl-[protein] + 2-oxoglutarate + H(+) = N(6)-[(R)-S(8)-succinyldihydrolipoyl]-L-lysyl-[protein] + CO2 [RHEA:12188]
  glyoxylate + 2-oxoglutarate + H(+) = 2-hydroxy-3-oxoadipate + CO2 [RHEA:14341]
  2-oxoglutarate + H(+) = succinate semialdehyde + CO2 [RHEA:10524]

Sub-pathway: succinate from succinyl-CoA (ligase route)
Step 1 of 1: succinate--CoA ligase (ADP-forming) (EC 6.2.1.5); succinate--CoA ligase (GDP-forming) (EC 6.2.1.4). Genes: sucC (STRAU_5960, S3ZE79), sucD (STRAU_4529, S3ZFG0), sucD (STRAU_5961, S3ZRD8), sucC (STRAU_4530, S4ALV6)
  succinate + ATP + CoA = succinyl-CoA + ADP + phosphate [RHEA:17661]
  GTP + succinate + CoA = succinyl-CoA + GDP + phosphate [RHEA:22120]

Sub-pathway: fumarate from succinate (eukaryal route)
Step 1 of 1: succinate dehydrogenase (EC 1.3.5.1). Genes: STRAU_1667 (S3ZPY4)
  a quinone + succinate = fumarate + a quinol [RHEA:40523]

Not placed at a step:
Other members. Genes: STRAU_3721 (S3ZHV4), STRAU_3627 (S3ZI79)
